MapMan bin: Chromatin organisation > post-translational histone modification > histone deacetylation > HD1 histone deacetylase family > class-I histone deacetylase activities > SNL-HDA19 histone deacetylase complex > associated component SAP30
Species: Chenopodium quinoa
Database: MapMan bin assignment (PLAZA 5.0)
Identifier: 12.3.2.1.1.2.4
Parent bin: Chromatin organisation > post-translational histone modification > histone deacetylation > HD1 histone deacetylase family > class-I histone deacetylase activities > SNL-HDA19 histone deacetylase complex

Genes assigned to this bin (2):
- AUR62010712
- LOC110692737 (uncharacterized LOC110692737)
